# Protein translocation

Organism: Dioscorea dumetorum
Source: MapMan bin assignment (PLAZA 5.0)

Protein translocation > chloroplast (93):
- DDU059G0296
- DDU136G0007
- DDU807G0009
- DDU272G0393
- DDU430G0072
- DDU072G0005
- DDU775G0264
- DDU496G0005
- DDU744G0006
- DDU914G0059
- DDU344G0023
- DDU914G0120
- DDU473G0076
- DDU506G0162
- DDU556G0821
- DDU165G0027
- DDU735G0009
- DDU556G1089
- DDU457G0003
- DDU191G0008
- DDU500G0213
- DDU289G0015
- DDU586G0014
- DDU556G0440
- DDU125G0009
- DDU643G0113
- DDU049G0069
- DDU125G0032
- DDU245G0003
- DDU494G0004
- DDU125G0023
- DDU197G0012
- DDU688G0006
- DDU407G0459
- DDU148G0002
- DDU469G0024
- DDU002G0499
- DDU029G0158
- DDU556G0943
- DDU125G0004
- DDU693G0872
- DDU430G0040
- DDU509G0167
- DDU643G0020
- DDU002G0038
- DDU292G0008
- DDU524G0310
- DDU516G0008
- DDU246G0005
- DDU775G0032
- DDU506G0006
- DDU524G0238
- DDU339G0006
- DDU556G0998
- DDU002G0357
- DDU643G0124
- DDU882G0001
- DDU407G0284
- DDU581G0028
- DDU043G0033
- DDU272G0522
- DDU563G0013
- DDU272G0184
- DDU274G0549
- DDU613G0276
- DDU469G0020
- DDU469G0263
- DDU581G0024
- DDU132G0009
- DDU656G0004
- DDU879G0018
- DDU747G0017
- DDU125G0008
- DDU260G0017
- DDU459G0011
- DDU265G0009
- DDU097G0013
- DDU606G0018
- DDU693G0604
- DDU430G0058
- DDU845G0030
- DDU688G0014
- DDU550G0569
- DDU274G0470
- DDU845G0025
- DDU747G0007
- DDU757G0015
- DDU858G0016
- DDU721G0009
- DDU486G0099
- DDU274G0219
- DDU256G0646
- DDU909G0019

Protein translocation > mitochondrion (40):
- DDU059G0305
- DDU879G0163
- DDU002G0551
- DDU848G0024
- DDU469G0334
- DDU314G0135
- DDU606G0104
- DDU550G0838
- DDU643G0006
- DDU256G0771
- DDU888G0080
- DDU613G0776
- DDU474G0007
- DDU351G0005
- DDU110G0002
- DDU424G0033
- DDU914G0037
- DDU409G0005
- DDU256G0736
- DDU407G0498
- DDU173G0003
- DDU679G0012
- DDU650G0015
- DDU314G0335
- DDU779G0011
- DDU140G0011
- DDU138G0005
- DDU637G0022
- DDU693G0533
- DDU533G0001
- DDU227G0021
- DDU743G0053
- DDU227G0024
- DDU638G0002
- DDU556G0130
- DDU640G0022
- DDU556G1273
- DDU002G0557
- DDU256G0339
- DDU775G0351

Protein translocation > endoplasmic reticulum (36):
- DDU666G0003
- DDU314G0100
- DDU801G0273
- DDU879G0478
- DDU693G0456
- DDU919G0013
- DDU059G0240
- DDU550G0544
- DDU345G0006
- DDU273G0227
- DDU743G0229
- DDU689G0346
- DDU445G0049
- DDU396G0002
- DDU022G0027
- DDU693G0713
- DDU914G0091
- DDU852G0018
- DDU775G0091
- DDU439G0024
- DDU506G0119
- DDU543G0006
- DDU479G0268
- DDU788G0017
- DDU613G0385
- DDU500G0286
- DDU477G0065
- DDU879G0265
- DDU477G0328
- DDU174G0006
- DDU788G0010
- DDU893G0003
- DDU367G0014
- DDU695G0034
- DDU845G0046
- DDU681G0092

Protein translocation > peroxisome (30):
- DDU102G0122
- DDU195G0001
- DDU224G0003
- DDU244G0009
- DDU272G0165
- DDU272G0531
- DDU285G0018
- DDU305G0007
- DDU305G0019
- DDU305G0025
- DDU314G0139
- DDU407G0530
- DDU469G0293
- DDU473G0004
- DDU506G0312
- DDU509G0216
- DDU512G0034
- DDU512G0055
- DDU512G0367
- DDU521G0107
- DDU535G0006
- DDU550G0605
- DDU593G0016
- DDU689G0291
- DDU693G0106
- DDU727G0020
- DDU728G0013
- DDU739G0112
- DDU748G0026
- DDU888G0068

Protein translocation > nucleus (102):
- DDU012G0003
- DDU033G0010
- DDU033G0021
- DDU049G0017
- DDU049G0032
- DDU049G0374
- DDU059G0274
- DDU110G0011
- DDU113G0011
- DDU127G0016
- DDU159G0007
- DDU170G0011
- DDU173G0012
- DDU174G0005
- DDU182G0010
- DDU240G0021
- DDU241G0006
- DDU245G0002
- DDU245G0013
- DDU246G0005
- DDU246G0008
- DDU256G0081
- DDU256G0440
- DDU272G0159
- DDU272G0360
- DDU272G0467
- DDU272G0546
- DDU273G0207
- DDU273G0307
- DDU294G0005
- DDU314G0046
- DDU314G0362
- DDU314G0425
- DDU317G0004
- DDU332G0010
- DDU337G0003
- DDU341G0021
- DDU362G0003
- DDU407G0463
- DDU409G0034
- DDU420G0021
- DDU430G0123
- DDU440G0041
- DDU440G0145
- DDU444G0120
- DDU454G0022
- DDU469G0125
- DDU469G0335
- DDU473G0074
- DDU477G0025
- DDU478G0004
- DDU479G0009
- DDU479G0128
- DDU479G0147
- DDU482G0073
- DDU486G0053
- DDU487G0001
- DDU500G0272
- DDU500G0398
- DDU509G0003
- DDU509G0124
- DDU509G0143
- DDU521G0040
- DDU521G0047
- DDU521G0268
- DDU521G0341
- DDU521G0369
- DDU524G0212
- DDU526G0009
- DDU526G0018
- DDU539G0029
- DDU550G0250
- DDU550G0914
- DDU556G1367
- DDU556G1427
- DDU582G0011
- DDU587G0027
- DDU613G0617
- DDU613G0630
- DDU613G0646
- DDU613G0654
- DDU634G0003
- DDU648G0009
- DDU657G0003
- DDU666G0002
- DDU680G0015
- DDU693G0282
- DDU693G0402
- DDU693G0907
- DDU738G0018
- DDU738G0040
- DDU739G0080
- DDU743G0006
- DDU743G0098
- DDU743G0206
- DDU745G0008
- DDU750G0010
- DDU757G0005
- DDU827G0008
- DDU835G0047
- DDU855G0007
- DDU914G0057

Protein translocation > plasmodesmata intercellular trafficking (4):
DDU059G0114, DDU115G0007, DDU506G0025, DDU775G0227

Identifier: 23
Child terms with annotated genes: Protein translocation > chloroplast (93); Protein translocation > mitochondrion (40); Protein translocation > endoplasmic reticulum (36); Protein translocation > peroxisome (30); Protein translocation > nucleus (102); Protein translocation > plasmodesmata intercellular trafficking (4)
